Cellular respiration > tricarboxylic acid cycle > succinate dehydrogenase complex > components > flavoprotein component SDH1
Lactuca sativa, MapMan bin assignment (PLAZA 5.0)

Identifier: 2.3.6.1.1
Parent bin: Cellular respiration > tricarboxylic acid cycle > succinate dehydrogenase complex > components

Genes assigned to this bin (1):
- Lsat_1_v5_gn_4_150721
